Glycoside Hydrolase family GH105
================================

CAZy family.
Mechanism: Other a,e
3D Structure Status: ( α / α ) 6 barrel
Catalytic Nucleophile/Base: Not known
Catalytic Proton Donor: Not known
Note: Created based on a paper by Itoh, Ochiai, Mikami, Hashimoto, and Murata (J. Mol. Biol. 360 (2006) 573-585) (PMID: 16781735)

Activities (name, then the residues and bonds around the reacting bond, then the reactant):
EC 3.2.1.172: rhamnogalacturonan I unsaturated-a-1,2-galacturonidase [aDGalpA_UNS 1,2 aLRhap 1,4 aDGalpA H2O
EC 3.2.1.-: unsaturated-b-glucuronidase [bDGlcpA_UNS 1,X alcohol H2O
EC 3.2.1.-: homogalacturonan unsaturated-a-1,4-galacturonidase [aDGalpA_UNS 1,4 aDGalpA 1,4 aDGalpA H2O
Characterized enzymes:
[oligo-ulvan] d-4,5-unsaturated β-glucuronyl hydrolase (LOR_28), EC 3.2.1.- - Alteromonas sp. LOR; GenBank WP_032096149.1; UniProt P9WF04
unsaturated rhamnogalacturonyl hydrolase (YteR; BSU30120), EC 3.2.1.172 - Bacillus subtilis subsp. subtilis str. 168; GenBank CAB14990.1; UniProt O34559; PDB 1NC5, 2D8L, 2GH4
unsaturated rhamnogalacturonyl hydrolase (YesR; BSU07000), EC 3.2.1.172 - Bacillus subtilis subsp. subtilis str. 168; GenBank CAB12519.1; UniProt A0A6M3Z856, O31521
d-4,5-unsaturated α-galacturonidase (cleaves d-4,5-unsaturated-α-Galp-α-1,4-D-Galp; BT1011), EC 3.2.1.- - Bacteroides thetaiotaomicron VPI-5482; GenBank AAO76118.1; UniProt Q8A906, Q8A0B3
d-4,5-unsaturated β-glucuronyl hydrolase (BT3687;BT_3687), EC 3.2.1.- - Bacteroides thetaiotaomicron VPI-5482; GenBank AAO78792.1; UniProt Q8A1H4; PDB 5NOA
unsaturated rhamnogalacturonyl hydrolase active on DP2 (BT4176;BT_4176), EC 3.2.1.172 - Bacteroides thetaiotaomicron VPI-5482; GenBank AAO79281.1; UniProt Q8A045; PDB 3K11
unsaturated rhamnogalacturonyl hydrolase active on DP > or = 4 (BT4174;BT_4174), EC 3.2.1.172 - Bacteroides thetaiotaomicron VPI-5482; GenBank AAO79279.1; UniProt Q8A047
[oligo-ulvan] d-4,5-unsaturated β-glucuronyl hydrolase (FA2222; BN863_22220), EC 3.2.1.- - Formosa agariphila KMM 3901; GenBank CDF79934.1; UniProt T2KPL9
[oligo-ulvan] d-4,5-unsaturated β-glucuronyl hydrolase (KUL10_26540), EC 3.2.1.- - Glaciecola sp. KUL10; GenBank GBL05334.1; UniProt A0A2Z6UIY6
[oligo-ulvan] d-4,5-unsaturated β-glucuronyl hydrolase (KUL10_26770), EC 3.2.1.- - Glaciecola sp. KUL10; GenBank GBL05357.1; UniProt A0A2Z6UG17
[ulvan] unsaturated β-glucuronyl hydrolase (Nu_GH105), EC 3.2.1.- - Nonlabens ulvanivorans PLR; GenBank AFQ98272.1; UniProt L7P9J4; PDB 4CE7
d-4,5-unsaturated α-galacturonidase (YteR; pamy_1066; EC604_22850), EC 3.2.1.- - Paenibacillus amylolyticus 27C64; GenBank KAA8786673.1; UniProt A0A5M9WZ86
d-4,5-unsaturated α-galacturonidase (YteZ; pamy_4272; EC604_09560), EC 3.2.1.- - Paenibacillus amylolyticus 27C64; GenBank KAA8784093.1; UniProt A0A5M9WRE5
NR-unsaturated-GalA arabinogalactanoligosaccharide unsaturated-α-1,2-galacturonidase (BpGH105; BACPLE_00337), EC 3.2.1.- - Phocaeicola plebeius DSM 17135; GenBank EDY97141.1; UniProt B5CUG6
d-4,5-unsaturated α-galacturonidase 105A (PsGH105A; EU509_03185), EC 3.2.1.- - Pseudoalteromonas fuliginea PS47; GenBank AYK02497.1; UniProt A0A3G1VBL6, A0A833AL32, A0ABQ6RLX0
d-4,5-unsaturated α-galacturonidase 105B (PsGH105B; EU509_03190), EC 3.2.1.- - Pseudoalteromonas fuliginea PS47; GenBank AYK02505.1; UniProt A0A063KKQ3, A0A3G1VBN0, A0ABD3Y3Y4
multimodular polygalacturonase / unsaturated α-homogalacturonidase (SbGH28GH105; L6469_00555), EC 3.2.1.- - Segatella baroniae B14; GenBank UKK78233.1; UniProt A0AA37HVB6